# Cell cycle organisation > mitosis and meiosis > meiotic recombination > meiotic double strand break initiation > meiotic topoisomerase-VI complex > accessory component RHL1

Organism: Oryza alta
Source: MapMan bin assignment (PLAZA 5.0)

Genes assigned to this bin (2):
- GWHGAZTO073257
- GWHGAZTO089350

Identifier: 13.3.5.2.1.4
Parent bin: Cell cycle organisation > mitosis and meiosis > meiotic recombination > meiotic double strand break initiation > meiotic topoisomerase-VI complex
